Pathway: Pyruvate metabolism - Pandoraea sp. NE5
KEGG pathway pann00620
Organism: Pandoraea sp. NE5 (Prokaryotes > Bacteria > Betaproteobacteria > Pandoraea)
Projected from a reference pathway through KEGG orthologs, so not all of it need apply to this organism.
Class: Metabolism > Carbohydrate metabolism

Pyruvate oxidation, pyruvate => acetyl-CoA (module M00307, complete in this genome):
(1) Pyruvate + Thiamin diphosphate => 2-(alpha-Hydroxyethyl)thiamine diphosphate. Pyruvate + Thiamin diphosphate <=> 2-(alpha-Hydroxyethyl)thiamine diphosphate + CO2 (R00014, EC 1.2.4.1). Catalysed by pyruvate dehydrogenase E1 component: aceE (PanNE5_40900).
(2) 2-(alpha-Hydroxyethyl)thiamine diphosphate + Enzyme N6-(lipoyl)lysine <=> [Dihydrolipoyllysine-residue acetyltransferase] S-acetyldihydrolipoyllysine + Thiamin diphosphate (R03270, EC 1.2.4.1). Catalysed by pyruvate dehydrogenase E1 component: aceE.
(3) [Dihydrolipoyllysine-residue acetyltransferase] S-acetyldihydrolipoyllysine <=> Acetyl-CoA + Enzyme N6-(dihydrolipoyl)lysine. Acetyl-CoA + Enzyme N6-(dihydrolipoyl)lysine <=> CoA + [Dihydrolipoyllysine-residue acetyltransferase] S-acetyldihydrolipoyllysine (R02569, EC 2.3.1.12). Catalysed by pyruvate dehydrogenase E2 component (dihydrolipoyllysine-residue acetyltransferase): aceF (PanNE5_40890).
Alternative to steps 1-3: Pyruvate => Acetyl-CoA. Pyruvate + CoA + NAD+ <=> Acetyl-CoA + CO2 + NADH + H+ (R00209, EC 1.2.1.104). Catalysed by pyruvate dehydrogenase E1 component: aceE; dihydrolipoyl dehydrogenase: odhL (PanNE5_33410), PanNE5_40870; pyruvate dehydrogenase E2 component (dihydrolipoyllysine-residue acetyltransferase): aceF.
(4) Enzyme N6-(dihydrolipoyl)lysine <=> Enzyme N6-(lipoyl)lysine. Enzyme N6-(dihydrolipoyl)lysine + NAD+ <=> Enzyme N6-(lipoyl)lysine + NADH + H+ (R07618, EC 1.8.1.4). Catalysed by dihydrolipoyl dehydrogenase: odhL, PanNE5_40870.

CAM (Crassulacean acid metabolism), dark (module M00168, complete in this genome):
(1) Phosphoenolpyruvate + CO2 => Oxaloacetate. Orthophosphate + Oxaloacetate <=> H2O + Phosphoenolpyruvate + CO2 (R00345, EC 4.1.1.31). Catalysed by phosphoenolpyruvate carboxylase: ppc (PanNE5_01890).
(2) Oxaloacetate <=> (S)-Malate. (S)-Malate + NAD+ <=> Oxaloacetate + NADH + H+ (R00342, EC 1.1.1.37). Catalysed by malate dehydrogenase: mdh (PanNE5_41900).

Further reactions:
(S)-Malate <=> Pyruvate + CO2. (S)-Malate + NADP+ <=> Pyruvate + CO2 + NADPH + H+ (R00216, EC 1.1.1.40). Catalysed by malate dehydrogenase (oxaloacetate-decarboxylating)(NADP+): maeB-2 (PanNE5_16980), maeB_1 (PanNE5_20360), maeB_2 (PanNE5_24560).
Acetyl-CoA <=> Acetyl phosphate. Acetyl-CoA + Orthophosphate <=> CoA + Acetyl phosphate (R00230, EC 2.3.1.8). Catalysed by phosphate acetyltransferase: PanNE5_07020.
Pyruvate <=> Phosphoenolpyruvate. ATP + Pyruvate + H2O <=> AMP + Phosphoenolpyruvate + Orthophosphate (R00199, EC 2.7.9.2). Catalysed by pyruvate, water dikinase: ppsA (PanNE5_38970).
Phosphoenolpyruvate => Pyruvate. ATP + Pyruvate <=> ADP + Phosphoenolpyruvate (R00200, EC 2.7.1.40). Catalysed by pyruvate kinase: pyk (PanNE5_26530).
Acetyl phosphate => Acetate. Acetyl phosphate + H2O <=> Acetate + Orthophosphate (R00317, EC 3.6.1.7). Catalysed by acylphosphatase: PanNE5_19060, PanNE5_34950.
Acetate <=> Acetyl adenylate. ATP + Acetate <=> Diphosphate + Acetyl adenylate (R00316, EC 6.2.1.1). Catalysed by acetyl-CoA synthetase: PanNE5_00010, PanNE5_32080, PanNE5_33270.
Acetyl adenylate <=> Acetyl-CoA. Acetyl adenylate + CoA <=> AMP + Acetyl-CoA (R00236, EC 6.2.1.1). Catalysed by acetyl-CoA synthetase: PanNE5_00010, PanNE5_32080, PanNE5_33270.
Acetyl-CoA => Acetoacetyl-CoA. 2 Acetyl-CoA <=> CoA + Acetoacetyl-CoA (R00238, EC 2.3.1.9). Catalysed by acetyl-CoA C-acetyltransferase: fadA (PanNE5_09810), PanNE5_13890, PanNE5_25310, PanNE5_31870, thlA (PanNE5_32010), phbA (PanNE5_33760), PanNE5_33810, PanNE5_34330, PanNE5_43680.
Acetyl-CoA => (S)-Malate. (S)-Malate + CoA <=> Acetyl-CoA + H2O + Glyoxylate (R00472, EC 2.3.3.9). Catalysed by malate synthase: glcB (PanNE5_12830), aceB (PanNE5_39410).
Acetate <=> Acetyl-CoA. Succinyl-CoA + Acetate <=> Acetyl-CoA + Succinate (R10343, EC 2.8.3.18). Catalysed by succinyl-CoA:acetate CoA-transferase: PanNE5_30670.
Acetyl-CoA => Malonyl-CoA. ATP + Acetyl-CoA + HCO3- <=> ADP + Orthophosphate + Malonyl-CoA (R00742, EC 6.4.1.2). Catalysed by acetyl-CoA carboxylase, biotin carboxylase subunit: accC (PanNE5_20200); acetyl-CoA carboxylase carboxyl transferase subunit beta: accD (PanNE5_41710); acetyl-CoA carboxylase biotin carboxyl carrier protein: accB (PanNE5_20210).
Acetyl-CoA => alpha-Isopropylmalate. alpha-Isopropylmalate + CoA <=> Acetyl-CoA + 3-Methyl-2-oxobutanoic acid + H2O (R01213, EC 2.3.3.13). Catalysed by 2-isopropylmalate synthase: leuA_1 (PanNE5_07280), leuA_2 (PanNE5_32570).
(R)-Lactate => Pyruvate. (R)-Lactate + 2 Ferricytochrome c <=> Pyruvate + 2 Ferrocytochrome c + 2 H+ (R00197, EC 1.1.2.4). Catalysed by D-lactate dehydrogenase (cytochrome): PanNE5_23330.
Phosphoenolpyruvate => Pyruvate. Nucleoside triphosphate + Pyruvate <=> NDP + Phosphoenolpyruvate (R02320, EC 2.7.1.40). Catalysed by pyruvate kinase: pyk.
Oxaloacetate <=> Phosphoenolpyruvate. GTP + Oxaloacetate <=> GDP + Phosphoenolpyruvate + CO2 (R00431, EC 4.1.1.32). Catalysed by phosphoenolpyruvate carboxykinase (GTP): pckG (PanNE5_12230).
Oxaloacetate <=> Phosphoenolpyruvate. ITP + Oxaloacetate <=> IDP + Phosphoenolpyruvate + CO2 (R00726, EC 4.1.1.32). Catalysed by phosphoenolpyruvate carboxykinase (GTP): pckG.
(S)-Malate <=> Fumarate. (S)-Malate <=> Fumarate + H2O (R01082, EC 4.2.1.2). Catalysed by fumarate hydratase, class I: PanNE5_05040; fumarate hydratase, class II: fumC (PanNE5_14720).
(S)-Lactate => Pyruvate. (S)-Lactate + 2 Ferricytochrome c <=> Pyruvate + 2 Ferrocytochrome c + 2 H+ (R00196, EC 1.1.2.3). Catalysed by L-lactate dehydrogenase (cytochrome): lldD_2 (PanNE5_27220).
Acetaldehyde <=> Acetyl-CoA. Acetaldehyde + CoA + NAD+ <=> Acetyl-CoA + NADH + H+ (R00228, EC 1.2.1.10). Catalysed by acetaldehyde dehydrogenase: mhpF (PanNE5_00350).
Acetaldehyde <=> Acetate. Acetaldehyde + NAD+ + H2O <=> Acetate + NADH + H+ (R00710, EC 1.2.1.3). Catalysed by aldehyde dehydrogenase (NAD+): PanNE5_00890, PanNE5_01810, PanNE5_27970, PanNE5_37000, aldA (PanNE5_38600).
Acetaldehyde <=> Acetate. Acetaldehyde + NADP+ + H2O <=> Acetate + NADPH + H+ (R00711, EC 1.2.1.-). Catalysed by aldehyde dehydrogenase: exaC (PanNE5_18970).
Ethanol <=> Acetaldehyde. Ethanol + NAD+ <=> Acetaldehyde + NADH + H+ (R00754, EC 1.1.1.1). Catalysed by S-(hydroxymethyl)glutathione dehydrogenase / alcohol dehydrogenase: PanNE5_21790; alcohol dehydrogenase, propanol-preferring: PanNE5_36460.
(R)-S-Lactoylglutathione => (R)-Lactate. (R)-S-Lactoylglutathione + H2O <=> Glutathione + (R)-Lactate (R01736, EC 3.1.2.6). Catalysed by hydroxyacylglutathione hydrolase: PanNE5_16190, gloB (PanNE5_28840).
(R)-S-Lactoylglutathione <=> Methylglyoxal. (R)-S-Lactoylglutathione <=> Glutathione + Methylglyoxal (R02530, EC 4.4.1.5). Catalysed by lactoylglutathione lyase: gloA (PanNE5_20710).

Other genes on the map:
acsA (PanNE5_05010): (GenBank) acetyl-coenzyme
accA (PanNE5_41510): (GenBank) acetyl-coenzyme
PanNE5_00870: glyoxylate/hydroxypyruvate reductase
PanNE5_09980: glyoxylate/hydroxypyruvate reductase
tkrA (PanNE5_05680): (GenBank) bifunctional glyoxylate/hydroxypyruvate reductase
PanNE5_22250: 2-hydroxyacid dehydrogenase [K00090; EC 1.1.1.79, 1.1.1.81, 1.1.1.215]
PanNE5_00250: hypothetical protein [K29029; EC 5.3.2.2]

Modules complete in this genome:
CAM (Crassulacean acid metabolism), dark (M00168)
Pyruvate oxidation, pyruvate => acetyl-CoA (M00307)
